NAD biosynthesis in Kovacikia minuta CCNUW1

Genome GCF_020091585.1 (Cyanobacteriota); 7 of 9 orthologous groups present.

- NadB, Aspartate oxidase (COG0029; EC 1.4.3.16): K9N68_RS26960 (WP_224341329.1, 587 aa)
  L-aspartate + O2 = iminosuccinate + H2O2
- NadA, Quinolinate synthase (COG0379; EC 2.5.1.72): K9N68_RS11080 (WP_224344421.1, 320 aa)
  iminosuccinate + dihydroxyacetone phosphate = quinolinate + phosphate + 2 H2O + H(+)
- NadC, Nicotinate-nucleotide pyrophosphorylase (COG0157; EC 2.4.2.19): K9N68_RS14165 (WP_224344918.1, 287 aa)
  nicotinate beta-D-ribonucleotide + CO2 + diphosphate = quinolinate + 5-phospho-alpha-D-ribose 1-diphosphate + 2 H(+)
- PncB, Nicotinate phosphoribosyltransferase (COG1488; EC 6.3.4.21): K9N68_RS23415 (WP_225938593.1, 467 aa)
  5-phospho-alpha-D-ribose 1-diphosphate + nicotinate + ATP + H2O = nicotinate beta-D-ribonucleotide + ADP + phosphate + diphosphate
- NadD, Nicotinate mononucleotide adenylyltransferase (COG1057; EC 2.7.7.18): K9N68_RS23410 (WP_224340720.1, 199 aa), K9N68_RS28785 (WP_224341630.1, 251 aa)
  nicotinate beta-D-ribonucleotide + ATP + H(+) = deamido-NAD(+) + diphosphate
- NadE, NAD+ synthase (COG0171; EC 6.3.1.5): K9N68_RS20510 (WP_224340222.1, 612 aa)
  deamido-NAD(+) + NH4(+) + ATP = AMP + diphosphate + NAD(+) + H(+)
- PncC, Nicotinamide mononucleotide deamidase (COG1546; EC 3.5.1.42): K9N68_RS27870 (WP_224341483.1, 424 aa)
  beta-nicotinamide D-ribonucleotide + H2O = nicotinate beta-D-ribonucleotide + NH4(+)
Not found in this genome: NadR (COG1056), NadR3 (COG3172)
